Pathway: RNA degradation - Ylistrum balloti (Ballot's saucer scallop)
KEGG pathway yba03018
Organism: Ylistrum balloti (Ballot's saucer scallop) (Eukaryotes > Animals > other Protostomes > Mollusks)
The steps and any description are KEGG's general ones. This genome's genes are matched to them by orthology.
Only part of this genome's gene assignments is listed here.
Class: Genetic Information Processing > Folding, sorting and degradation

Interactions and regulation (reference wiring, genes placed by orthology):
- Key: -> activation, -| inhibition, => induced expression, =| repressed expression, --- binding, -+- dissociation, ..> indirect effect, -/- lost interaction, ... state change.
- 132553609 [PABPC] -> 132558291 [CNOT7_8]

Genes:
- 132546560: ATP-dependent 6-phosphofructokinase-like isoform X1 [K00850; EC 2.7.1.11]
- 132564753: polyribonucleotide nucleotidyltransferase [K00962; EC 2.7.7.8]
- 132544606: poly(A)-specific ribonuclease PARN-like isoform X1 [K01148; EC 3.1.13.4]
- 132564235: enolase-like [K01689; EC 4.2.1.11]
- 132557757: ATP-dependent DNA helicase RecQ [K03654; EC 5.6.2.4]
- 132563245: exosome complex component RRP45 [K03678]
- 132558183: exosome complex component RRP4 [K03679]
- 132560522: chaperonin GroEL [K04077; EC 5.6.1.7]
- 132551194: exosome complex component CSL4 [K07573]
- 132548466: CCR4-NOT transcription complex subunit 4 [K10643; EC 2.3.2.27]
- 132556614: exosome complex component RRP41 [K11600]
- 132565207: PAB-dependent poly(A)-specific ribonuclease subunit 2 [K12571; EC 3.1.13.4]
- 132556284: CCR4-NOT transcription complex subunit 3 [K12580]
- 132558291: CCR4-NOT transcription complex subunit 7/8 [K12581]
- 132550442: m7GpppX diphosphatase [K12584; EC 3.6.1.59]
- 132560638: exosome complex exonuclease DIS3/RRP44 [K12585; EC 3.1.13.-]
- 132555482: exosome complex component RRP43 [K12586]
- 132546445: exosome complex component MTR3 [K12587]
- 132554997: exosome complex component RRP42 [K12589]
- 132545718: exosome complex component RRP46 [K12590]
- 132564466: exosome complex exonuclease RRP6 [K12591; EC 3.1.13.-]
- 132547791: exosome complex protein LRP1 [K12592]
- 132555021: M-phase phosphoprotein 6, animal type [K12593]
- 132565062: exosome RNA helicase MTR4-like [K12598; EC 5.6.2.6]
- 132551771: antiviral helicase SKI2 [K12599; EC 5.6.2.6]
- 132543286: superkiller protein 3 [K12600]
- 132563946: WD repeat-containing protein 61 [K12602]
- 132553962: CCR4-NOT transcription complex subunit 1 [K12604]
- 132563552: CCR4-NOT transcription complex subunit 2 [K12605]
- 132561289: CCR4-NOT transcription complex subunit 9 [K12606]
- 132546466: CCR4-NOT transcription complex subunit 10 [K12607]
- 132558637: mRNA-decapping enzyme 1B [K12611; EC 3.-.-.-]
- 132561211: ATP-dependent RNA helicase DDX6/DHH1 [K12614; EC 5.6.2.7]
- 132549179: enhancer of mRNA-decapping protein 4 [K12616]
- 132549398: 5'-3' exoribonuclease 1-like [K12618; EC 3.1.13.-]
- 132557147: 5'-3' exoribonuclease 2-like [K12619; EC 3.1.13.-]
- 132565412: U6 snRNA-associated Sm-like protein LSm1 [K12620]
- 132550128: U6 snRNA-associated Sm-like protein LSm2 [K12621]
- 132554694: U6 snRNA-associated Sm-like protein LSm3 [K12622]
- 132561372: U6 snRNA-associated Sm-like protein LSm4 [K12623]
- 132552976: U6 snRNA-associated Sm-like protein LSm5 [K12624]
- 132547473: U6 snRNA-associated Sm-like protein LSm6 [K12625]
- 132556919: U6 snRNA-associated Sm-like protein LSm7 [K12626]
- 132556049: U6 snRNA-associated Sm-like protein LSm8 [K12627]
- 132553609: polyadenylate-binding protein [K13126]
- 132562554: U8 snoRNA-decapping enzyme [K16855; EC 3.6.1.62, 3.6.1.64]
- 132560408: DIS3-like exonuclease 1 [K18681; EC 3.1.13.-]
